MapMan bin: Protein homeostasis > ubiquitin-proteasome system > ubiquitin-fold protein deconjugation > SUMO deconjugation
Species: Zea mays
Database: MapMan bin assignment (PLAZA 5.0)
Identifier: 19.2.3.2
Parent bin: Protein homeostasis > ubiquitin-proteasome system > ubiquitin-fold protein deconjugation
Child terms with annotated genes: Protein homeostasis > ubiquitin-proteasome system > ubiquitin-fold protein deconjugation > SUMO deconjugation > protease (ELS) (4); Protein homeostasis > ubiquitin-proteasome system > ubiquitin-fold protein deconjugation > SUMO deconjugation > protease (SPF) (1); Protein homeostasis > ubiquitin-proteasome system > ubiquitin-fold protein deconjugation > SUMO deconjugation > protease (OTS) (3); Protein homeostasis > ubiquitin-proteasome system > ubiquitin-fold protein deconjugation > SUMO deconjugation > protease (FUG) (1); Protein homeostasis > ubiquitin-proteasome system > ubiquitin-fold protein deconjugation > SUMO deconjugation > peptidase (DeSI) (2)

Protein homeostasis > ubiquitin-proteasome system > ubiquitin-fold protein deconjugation > SUMO deconjugation > protease (ELS) (4):
LOC100283868 LOC100856989 LOC103647934 LOC100280713

Protein homeostasis > ubiquitin-proteasome system > ubiquitin-fold protein deconjugation > SUMO deconjugation > protease (SPF) (1):
LOC100278181

Protein homeostasis > ubiquitin-proteasome system > ubiquitin-fold protein deconjugation > SUMO deconjugation > protease (OTS) (3):
- LOC103654937 (ubiquitin-like-specific protease 1C)
- LOC100278454 (Ubiquitin-like-specific protease 1D)
- LOC100382789 (uncharacterized LOC100382789)

Protein homeostasis > ubiquitin-proteasome system > ubiquitin-fold protein deconjugation > SUMO deconjugation > protease (FUG) (1):
LOC100194202

Protein homeostasis > ubiquitin-proteasome system > ubiquitin-fold protein deconjugation > SUMO deconjugation > peptidase (DeSI) (2):
LOC100283457, LOC103626173
